Aliivibrio_sp__A2_bc49__testmultiplegenomes_RAST_fbamodel_SEED_model (TheMEMOLab/SalmonMicrobialGenomeAtlas_SMGA): Valine, leucine and isoleucine biosynthesis
Organism: Aliivibrio sp.
11 reactions and 12 genes.
The model file names no subsystems; reactions are grouped by the subsystem or pathway that their identifiers have in BiGG, VMH, KEGG or MetaCyc, so a group may be only a fragment of its pathway.

1. 2 3 Dihydroxy 3 methylpentanoate NADP plus oxidoreductase isomerizing (rxn03435_c0), EC 1.1.1.86
   NADP + 2,3-Dihydroxy-3-methylvalerate <-> NADPH + H+ + (R)-3-Hydroxy-3-methyl-2-oxopentanoate  (cytosol_0)
   Genes: Aliivibrio_sp._A2_bc49__testmultiplegenomes.RAST.CDS.2482

2. L-Valine:pyruvate aminotransferase (rxn00904_c0), EC 2.6.1.66
   Pyruvate + L-Valine <-> L-Alanine + 3-Methyl-2-oxobutanoate  (cytosol_0)
   Genes: Aliivibrio_sp._A2_bc49__testmultiplegenomes.RAST.CDS.2421

3. acetyl CoA 3 methyl 2 oxobutanoate C acetyltransferase thioester hydrolysing carboxymethyl forming (rxn00902_c0), EC 2.3.3.13, 4.1.3.12
   H2O + Acetyl-CoA + 3-Methyl-2-oxobutanoate -> CoA + H+ + 2-Isopropylmalate  (cytosol_0)
   Genes: Aliivibrio_sp._A2_bc49__testmultiplegenomes.RAST.CDS.2131

4. 2-Isopropylmalate hydro-lyase (rxn02789_c0), EC 4.2.1.33
   2-Isopropylmalate <-> H2O + 2-Isopropylmaleate  (cytosol_0)
   Genes: Aliivibrio_sp._A2_bc49__testmultiplegenomes.RAST.CDS.2134 or (Aliivibrio_sp._A2_bc49__testmultiplegenomes.RAST.CDS.2133 and Aliivibrio_sp._A2_bc49__testmultiplegenomes.RAST.CDS.2134) or Aliivibrio_sp._A2_bc49__testmultiplegenomes.RAST.CDS.2133

5. 3-Isopropylmalate hydro-lyase (rxn02811_c0), EC 4.2.1.33
   3-Isopropylmalate <-> H2O + 2-Isopropylmaleate  (cytosol_0)
   Genes: Aliivibrio_sp._A2_bc49__testmultiplegenomes.RAST.CDS.2134 or (Aliivibrio_sp._A2_bc49__testmultiplegenomes.RAST.CDS.2134 and Aliivibrio_sp._A2_bc49__testmultiplegenomes.RAST.CDS.2133) or Aliivibrio_sp._A2_bc49__testmultiplegenomes.RAST.CDS.2133

6. 3-Isopropylmalate:NAD+ oxidoreductase (rxn03062_c0), EC 1.1.1.85
   NAD + 3-Isopropylmalate <-> NADH + H+ + 2-isopropyl-3-oxosuccinate  (cytosol_0)
   Genes: Aliivibrio_sp._A2_bc49__testmultiplegenomes.RAST.CDS.2132

7. 2-Oxo-4-methyl-3-carboxypentanoate decarboxylation (rxn01208_c0)
   H+ + 2-isopropyl-3-oxosuccinate -> CO2 + 4MOP  (cytosol_0)
   Genes: unknown gene

8. 2 3 Dihydroxy 3 methylpentanoate hydro lyase (rxn03437_c0), EC 4.2.1.9
   2,3-Dihydroxy-3-methylvalerate -> H2O + 3MOP  (cytosol_0)
   Genes: Aliivibrio_sp._A2_bc49__testmultiplegenomes.RAST.CDS.2453

9. 2R 3S 3 methylmalate NAD plus oxidoreductase (rxn00735_c0), EC 1.1.1.85
   NADH + CO2 + 2-Oxobutyrate <-> NAD + D-erythro-3-Methylmalate  (cytosol_0)
   Genes: Aliivibrio_sp._A2_bc49__testmultiplegenomes.RAST.CDS.2132

10. 2 3 Dihydroxy 3 methylbutanoate NADP plus oxidoreductase isomerizing (rxn03068_c0), EC 1.1.1.86
   NADP + 2,3-Dihydroxy-isovalerate <-> NADPH + H+ + 2-Oxo-3-hydroxyisovalerate  (cytosol_0)
   Genes: Aliivibrio_sp._A2_bc49__testmultiplegenomes.RAST.CDS.2482

11. pyruvate 2 oxobutanoate acetaldehydetransferase decarboxylating (rxn08043_c0), EC 2.2.1.6
   Pyruvate + H+ + 2-Oxobutyrate -> CO2 + 2-Aceto-2-hydroxybutanoate  (cytosol_0)
   Genes: (Aliivibrio_sp._A2_bc49__testmultiplegenomes.RAST.CDS.2455 or Aliivibrio_sp._A2_bc49__testmultiplegenomes.RAST.CDS.14 or Aliivibrio_sp._A2_bc49__testmultiplegenomes.RAST.CDS.2242) or (Aliivibrio_sp._A2_bc49__testmultiplegenomes.RAST.CDS.15 or Aliivibrio_sp._A2_bc49__testmultiplegenomes.RAST.CDS.2454)

Genes: Aliivibrio_sp._A2_bc49__testmultiplegenomes.RAST.CDS.2131, Aliivibrio_sp._A2_bc49__testmultiplegenomes.RAST.CDS.2482, Aliivibrio_sp._A2_bc49__testmultiplegenomes.RAST.CDS.2421, Aliivibrio_sp._A2_bc49__testmultiplegenomes.RAST.CDS.2134, Aliivibrio_sp._A2_bc49__testmultiplegenomes.RAST.CDS.2133, Aliivibrio_sp._A2_bc49__testmultiplegenomes.RAST.CDS.2132, Aliivibrio_sp._A2_bc49__testmultiplegenomes.RAST.CDS.2453, Aliivibrio_sp._A2_bc49__testmultiplegenomes.RAST.CDS.2455, Aliivibrio_sp._A2_bc49__testmultiplegenomes.RAST.CDS.14, Aliivibrio_sp._A2_bc49__testmultiplegenomes.RAST.CDS.2242, Aliivibrio_sp._A2_bc49__testmultiplegenomes.RAST.CDS.15, Aliivibrio_sp._A2_bc49__testmultiplegenomes.RAST.CDS.2454